Organism: Gossypium hirsutum
Source: MapMan bin assignment (PLAZA 5.0)

Genes assigned to this bin (4):
Gohir.D01G052400, Gohir.D11G296752, Gohir.A11G283100, Gohir.A01G065000

MapMan bin: Solute transport > carrier-mediated transport > choline transporter (CHER/CTL1)
Identifier: 24.2.25
Parent bin: Solute transport > carrier-mediated transport
